Pathway: Sphingolipid metabolism - Cyphomyrmex costatus
KEGG pathway ccoa00600
Organism: Cyphomyrmex costatus (Eukaryotes > Animals > Insects > Hymenoptera)
Derived from the reference map by orthology, which does not show that the pathway is active here.
Only part of this genome's gene assignments is listed here.
Class: Metabolism > Lipid metabolism

Sphingosine biosynthesis (module M00099, complete in this genome)
1. Palmitoyl-CoA => 3-Dehydrosphinganine. Reaction R01281.
2. 3-Dehydrosphinganine => Sphinganine. Sphinganine + NADP+ <=> 3-Dehydrosphinganine + NADPH + H+ (R02978, EC 1.1.1.102). Catalysed by 3-dehydrosphinganine reductase: Kdsr (108773676).
3. Sphinganine => Dihydroceramide. Acyl-CoA + Sphinganine <=> CoA + Dihydroceramide (R06517, EC 2.3.1.291). Catalysed by sphingoid base N-palmitoyltransferase: schlank (108778140).
4. Dihydroceramide => N-Acylsphingosine. Dihydroceramide + 2 Ferrocytochrome b5 + Oxygen + 2 H+ <=> N-Acylsphingosine + 2 Ferricytochrome b5 + 2 H2O (R06519, EC 1.14.19.17). Catalysed by sphingolipid 4-desaturase/C4-monooxygenase: ifc (108779068).
5. N-Acylsphingosine => Sphingosine. N-Acylsphingosine + H2O <=> Fatty acid + Sphingosine (R01494, EC 3.5.1.23). Catalysed by alkaline ceramidase: bwa (108778510).

Sphingosine degradation (module M00100, complete in this genome)
1. Sphingosine => Sphingosine 1-phosphate. Sphingosine + ATP <=> Sphingosine 1-phosphate + ADP (R01926, EC 2.7.1.91). Catalysed by sphingosine kinase: Sk2 (108774964).
2. Sphingosine 1-phosphate => Ethanolamine phosphate. Sphingosine 1-phosphate <=> Ethanolamine phosphate + Hexadecenal (R06516, EC 4.1.2.27). Catalysed by sphinganine-1-phosphate aldolase: Sply (108773466).

Further reactions
N-Acylsphingosine => Glucosylceramide. UDP-glucose + N-Acylsphingosine <=> UDP + Glucosylceramide (R01497, EC 2.4.1.80). Catalysed by ceramide glucosyltransferase: GlcT (108782232).
Sphinganine => Sphinganine 1-phosphate. ATP + Sphinganine <=> ADP + Sphinganine 1-phosphate (R02976, EC 2.7.1.91). Catalysed by sphingosine kinase: Sk2.
Sphinganine 1-phosphate => Ethanolamine phosphate. Sphinganine 1-phosphate <=> Ethanolamine phosphate + Hexadecanal (R02464, EC 4.1.2.27). Catalysed by sphinganine-1-phosphate aldolase: Sply.
Sphinganine 1-phosphate => Sphinganine. Sphinganine 1-phosphate + H2O <=> Sphinganine + Orthophosphate (R06520, EC 3.1.3.4). Catalysed by phospholipid phosphatase: wun (108781019); sphingosine-1-phosphate phosphatase 1: 108782958.
N-Acylsphingosine => Ceramide 1-phosphate. ATP + N-Acylsphingosine <=> ADP + Ceramide 1-phosphate (R01495, EC 2.7.1.138). Catalysed by ceramide kinase: Cerk (108771939).
Ceramide 1-phosphate => N-Acylsphingosine. Ceramide 1-phosphate + H2O <=> N-Acylsphingosine + Orthophosphate (R06522, EC 3.1.3.4). Catalysed by phospholipid phosphatase: wun; sphingosine-1-phosphate phosphatase 1: 108782958.
N-Acylsphingosine => Ceramide phosphoethanolamine. CDP-ethanolamine + N-Acylsphingosine <=> CMP + Ceramide phosphoethanolamine (R01503, EC 2.7.8.48). Catalysed by ceramide phosphoethanolamine synthase: 108783507.
Sphingomyelin => N-Acylsphingosine. Sphingomyelin + H2O <=> N-Acylsphingosine + Choline phosphate (R02541, EC 3.1.4.12). Catalysed by sphingomyelin phosphodiesterase: 108771542; sphingomyelin phosphodiesterase 2: nSMase (108773677); sphingomyelin phosphodiesterase 4: 108781521.
N-Acylsphingosine <=> Sphingomyelin. N-Acylsphingosine + Phosphatidylcholine <=> Sphingomyelin + 1,2-Diacyl-sn-glycerol (R08969, EC 2.7.8.27). Catalysed by sphingomyelin synthase / ceramide phosphoethanolamine synthase / phosphatidylethanolamine phospholipase C: 108774343.
N-Acylsphingosine => Ceramide phosphoethanolamine. Phosphatidylethanolamine + N-Acylsphingosine <=> Ceramide phosphoethanolamine + 1,2-Diacyl-sn-glycerol (R13541, EC 2.7.8.48). Catalysed by sphingomyelin synthase / ceramide phosphoethanolamine synthase / phosphatidylethanolamine phospholipase C: 108774343; ceramide phosphoethanolamine synthase / phosphatidylethanolamine phospholipase C: SMSr (108772176).
Sphingosine => N-Acylsphingosine. Acyl-CoA + Sphingosine <=> CoA + N-Acylsphingosine (R01496, EC 2.3.1.291). Catalysed by sphingoid base N-palmitoyltransferase: schlank.
Glucosylceramide => N-Acylsphingosine. Glucosylceramide + H2O <=> D-Glucose + N-Acylsphingosine (R01498, EC 3.2.1.45). Catalysed by glucosylceramidase: 108775215.
Lactosylceramide => Glucosylceramide. Lactosylceramide + H2O <=> Glucosylceramide + D-Galactose (R03355, EC 3.2.1.23). Catalysed by beta-galactosidase: 108782442.
Gangliotriaosylceramide-II3 sulfate => Lactosylceramide sulfate. Gangliotriaosylceramide-II3 sulfate + H2O <=> Lactosylceramide sulfate + N-Acetyl-D-galactosamine (R12963, EC 3.2.1.52). Catalysed by hexosaminidase: Hexo1 (108772519).
Sphingosine 1-phosphate => Sphingosine. Sphingosine 1-phosphate + H2O <=> Sphingosine + Orthophosphate (R06521, EC 3.1.3.4). Catalysed by phospholipid phosphatase: wun; sphingosine-1-phosphate phosphatase 1: 108782958.
Globoside => alpha-D-Galactosyl-(1->4)-beta-D-galactosyl-(1->4)-beta-D-glucosyl-(1<->1)-ceramide. alpha-D-Galactosyl-(1->4)-beta-D-galactosyl-(1->4)-beta-D-glucosyl-(1<->1)-ceramide + N-Acetyl-D-galactosamine <=> Globoside + H2O (R04184, EC 3.2.1.52). Catalysed by hexosaminidase: Hexo1.
D-Galactosyl-N-acetyl-D-galactosaminyl-(N-acetylneuraminyl)-D-galactosyl-D-glucosylceramide => N-Acetyl-D-galactosaminyl-(N-acetylneuraminyl)-D-galactosyl-D-glucosylceramide. D-Galactosyl-N-acetyl-D-galactosaminyl-(N-acetylneuraminyl)-D-galactosyl-D-glucosylceramide + H2O <=> N-Acetyl-D-galactosaminyl-(N-acetylneuraminyl)-D-galactosyl-D-glucosylceramide + D-Galactose (R04633, EC 3.2.1.23). Catalysed by beta-galactosidase: 108782442.
N-Acetyl-D-galactosaminyl-(N-acetylneuraminyl)-D-galactosyl-D-glucosylceramide => GM3. N-Acetyl-D-galactosaminyl-(N-acetylneuraminyl)-D-galactosyl-D-glucosylceramide + H2O <=> GM3 + N-Acetyl-D-galactosamine (R04586, EC 3.2.1.52). Catalysed by hexosaminidase: Hexo1.
GA1 => GA2. GA1 + H2O <=> GA2 + D-Galactose (R05112, EC 3.2.1.23). Catalysed by beta-galactosidase: 108782442.
GA2 => Lactosylceramide. GA2 + H2O <=> Lactosylceramide + N-Acetyl-D-galactosamine (R03492, EC 3.2.1.52). Catalysed by hexosaminidase: Hexo1.
D-Glucosylsphingosine => Sphingosine. D-Glucosylsphingosine + H2O <=> D-Glucose + Sphingosine (R13178, EC 3.2.1.45). Catalysed by glucosylceramidase: 108775215.

Other genes on the map
Sap-r (108771486): saposin [K12382]

Modules complete in this genome
Sphingosine biosynthesis (M00099)
Sphingosine degradation (M00100)
Ceramide biosynthesis (M00094)
